Pyridoxal 5'-phosphate biosynthesis in Mangrovibacillus cuniculi

Class: Cofactor biosynthesis. Proteins placed by automatic annotation (unreviewed entries).

Member: pyridoxal 5'-phosphate synthase (glutamine hydrolyzing) (EC 4.3.3.6). Genes: pdxS (G8O30_13750, A0A7S8CDF7)
  aldehydo-D-ribose 5-phosphate + D-glyceraldehyde 3-phosphate + L-glutamine = pyridoxal 5'-phosphate + L-glutamate + phosphate + 3 H2O + H(+) [RHEA:31507]
Member: pyridoxal 5'-phosphate synthase (glutamine hydrolyzing) (EC 4.3.3.6); glutaminase (EC 3.5.1.2). Genes: pdxT (G8O30_13755, A0A7S8HGF4)
  aldehydo-D-ribose 5-phosphate + D-glyceraldehyde 3-phosphate + L-glutamine = pyridoxal 5'-phosphate + L-glutamate + phosphate + 3 H2O + H(+) [RHEA:31507]
  L-glutamine + H2O = L-glutamate + NH4(+) [RHEA:15889]
